Glutathione biosynthesis in Equus caballus

Class: Sulfur metabolism. Proteins placed by automatic annotation (unreviewed entries).

Sub-pathway: glutathione from L-cysteine and L-glutamate
Step 1 of 2: glutamate--cysteine ligase (EC 6.3.2.2). Genes: GCLC (F6RB82)
  L-cysteine + L-glutamate + ATP = gamma-L-glutamyl-L-cysteine + ADP + phosphate + H(+) [RHEA:13285]
Step 2 of 2: glutathione synthase (EC 6.3.2.3). Genes: GSS (F6WSA6)
  gamma-L-glutamyl-L-cysteine + glycine + ATP = glutathione + ADP + phosphate + H(+) [RHEA:13557]

Not placed at a step:
Other members. Genes: GCLM (F6WKI2), K9K2Y8
